MapMan bin: Photosynthesis > photophosphorylation > chlororespiration > NADH dehydrogenase-like (NDH) complex > assembly and maintenance > assembly factor (CRR42)
Species: Utricularia gibba
Database: MapMan bin assignment (PLAZA 5.0)
Identifier: 1.1.8.1.6.9
Parent bin: Photosynthesis > photophosphorylation > chlororespiration > NADH dehydrogenase-like (NDH) complex > assembly and maintenance

Genes assigned to this bin (1):
- unitig_8.g2981
